Glutathione metabolism in Clostridium massiliodielmoense
Subsystem of 1776385.3 (emmamglass/ProbioticsAndWomensHealth), a genome-scale metabolic model of Clostridium massiliodielmoense. It holds 3 reactions and 2 genes.
The model file names no subsystems; reactions are grouped by the subsystem or pathway that their identifiers have in BiGG, VMH, KEGG or MetaCyc, so a group may be only a fragment of its pathway.
Identifiers like cno:NT01CX_2376 are KEGG genes, often of other species, which seem to stand in for this genome's matching genes.

- H2O2 + 2 GSH => 2 H2O + Oxidized glutathione in the cytosol. GLUTATHIONE PEROXIDASE 6 (EC 1.11.1.9), encoded by cno:NT01CX_2376.
- R-S-Cysteinylglycine + H2O <=> R-S-Alanine + Glycine in the cytosol. Cytosol Aminopeptidase (EC 3.4.11.1, 3.4.11.2, 3.4.11.23), encoded by cno:NT01CX_0660.
- Cys-Gly + H2O <=> Glycine + L-Cysteine in the cytosol. L-cysteinylglycine dipeptidase (EC 3.4.11.1, 3.4.11.2, 3.4.11.23), encoded by cno:NT01CX_0660.

Genes: cno:NT01CX_2376, cno:NT01CX_0660